UDP-alpha-D-glucuronate biosynthesis in Hymenobacter sedentarius

Class: Nucleotide-sugar biosynthesis. Proteins placed by automatic annotation (unreviewed entries).

Sub-pathway: UDP-alpha-D-glucuronate from UDP-alpha-D-glucose
Step 1 of 1: UDP-glucose 6-dehydrogenase (EC 1.1.1.22). Genes: AUC43_19855 (A0A0U4AFW7)
  UDP-alpha-D-glucose + 2 NAD(+) + H2O = UDP-alpha-D-glucuronate + 2 NADH + 3 H(+) [RHEA:23596]
